# RNA biosynthesis > transcriptional regulation > transcription factor (ELF3)

Organism: Triticum dicoccoides
Source: MapMan bin assignment (PLAZA 5.0)

Genes assigned to this bin (2):
- LOC119295337 (ELF3-like protein 2)
- LOC119349865 (ELF3-like protein 2)

Identifier: 15.5.27
Parent bin: RNA biosynthesis > transcriptional regulation
